AGORA2 Fenollaria timonensis GD5: genome-scale metabolic model of Fenollaria timonensis GD5 (version 2.01)
AGORA2 reconstructs the metabolism of human-associated microbes: drafts from KBase/ModelSEED refined with the DEMETER pipeline (Heinken et al. 2023, PMID 36658342).

The model has 831 reactions, 833 metabolites and 297 genes. Metabolites by compartment: cytosol 609, extracellular space 112, periplasm 112.

Subsystems (reactions, genes):
- Transport, periplasmatic: 227, 0
- Exchange/demand reaction: 119, 101
- Glycerophospholipid metabolism: 80, 7
- Nucleotide interconversion: 35, 16
- Cell wall biosynthesis: 34, 16
- Lipopolysaccharide biosynthesis: 29, 0
- Glycolysis/gluconeogenesis: 22, 12
- Vitamin B12 metabolism: 19, 13
- Peptide metabolism: 18, 4
- Fatty acid synthesis: 16, 1
- Folate metabolism: 15, 10
- Pentose phosphate pathway: 14, 8
- Ubiquinone and other terpenoid-quinone biosynthesis: 12, 0
- Pyrimidine catabolism: 12, 5
- Purine synthesis: 11, 10
- Aminosugar metabolism: 11, 8
- Terpenoid backbone biosynthesis: 10, 3
- NAD metabolism: 10, 6
- Methionine and cysteine metabolism: 9, 8
- Fructose and mannose metabolism: 9, 2
- Glycine, serine, alanine, and threonine metabolism: 9, 10
- Pyruvate metabolism: 8, 7
- CoA synthesis: 8, 3
- Starch and sucrose metabolism: 7, 1
- Galactose metabolism: 7, 1
- Arginine and proline metabolism: 5, 5
- Pyrimidine synthesis: 5, 7
- Reactions with no subsystem: 5, 1
- Phenylalanine metabolism: 5, 5
- Glutamate metabolism: 4, 4
- Nucleotide salvage pathway: 4, 3
- Alanine and aspartate metabolism: 4, 3
- Histidine metabolism: 4, 4
- Urea cycle: 3, 4
- Glutathione metabolism: 3, 5
- Cholesterol metabolism: 3, 2
- Vitamin B2 metabolism: 3, 2
- Thiamine metabolism: 3, 1
- Propanoate metabolism: 2, 2
- Transport, extracellular: 2, 0
- Citric acid cycle: 2, 4
- Nucleotide sugar metabolism: 2, 0
- tRNA Charging: 2, 2
- Heme synthesis: 2, 2
- Lysine metabolism: 2, 1
- Aminobenzoate degradation: 1, 1
- Fatty acid oxidation: 1, 0
- Nitrogen metabolism: 1, 1
- Biosynthesis of siderophore group nonribosomal peptides: 1, 1
- Squalene and cholesterol synthesis: 1, 1
- Purine catabolism: 1, 1
- Vitamin B6 metabolism: 1, 1
- Oxidative phosphorylation: 1, 1
- Tyrosine metabolism: 1, 1
- Lipoate metabolism: 1, 1
- Selenoamino acid metabolism: 1, 1
- Glyoxylate and dicarboxylate metabolism: 1, 2
- Sulfur metabolism: 1, 2
- Tryptophan metabolism: 1, 1
- CoA catabolism: 1, 1